Organism: Micromonas commoda
Source: MapMan bin assignment (PLAZA 5.0)

Genes assigned to this bin (1):
- MCO03G077

MapMan bin: Protein biosynthesis > translation initiation > Pre-Initiation Complex (PIC) module > eIF3 mRNA-to-PIC binding complex > component eIF3b
Identifier: 17.4.1.3.2
Parent bin: Protein biosynthesis > translation initiation > Pre-Initiation Complex (PIC) module > eIF3 mRNA-to-PIC binding complex
